Organism: Natrialba hulunbeirensis JCM 10989. Proteins placed by automatic annotation (unreviewed entries).

Sub-pathway: L-leucine from 3-methyl-2-oxobutanoate
Step 2 of 4: 3-isopropylmalate dehydratase (EC 4.2.1.33). Genes: C483_05268 (M0A430), leuC (C483_05263, M0A7M8)
  (2R,3S)-3-isopropylmalate = (2S)-2-isopropylmalate [RHEA:32287]
Step 4 of 4: branched-chain-amino-acid transaminase (EC 2.6.1.42). Genes: ilvE (C483_05023, M0A3F2)
  L-valine + 2-oxoglutarate = 3-methyl-2-oxobutanoate + L-glutamate [RHEA:24813]
  L-leucine + 2-oxoglutarate = 4-methyl-2-oxopentanoate + L-glutamate [RHEA:18321]
  L-isoleucine + 2-oxoglutarate = (S)-3-methyl-2-oxopentanoate + L-glutamate [RHEA:24801]

Pathway: L-leucine biosynthesis (amino-acid biosynthesis) in Natrialba hulunbeirensis JCM 10989.
